Selective autophagy

Organism: Plasmodium falciparum
Source: Reactome R-PFA-9663891; GO: macroautophagy (GO:0016236)

Inferred computationally, by protein orthology, from the curated human pathway; names of forms and residue numbers follow that pathway's proteins.

PMID: 28399394

Parent pathway: Macroautophagy
Child pathways:
- Aggrephagy

Genes (sub-pathways included) (18): MAL7P1.162, O97241, PF3D7_0107000.1, PF3D7_0112200, PF3D7_0627500, PF3D7_0729800, PF3D7_0906400, PF3D7_1008000, PF3D7_1020300, PF3D7_1211800, PF3D7_1229100, PF3D7_1313000, PF3D7_1357300, PF3D7_1446600, PF3D7_1472200, Q8I3J4, Q8I5R9, Q8ID50